# Lipid metabolism > sphingolipid biosynthesis > sphingoid long-chain base kinase

Organism: Oryza brachyantha
Source: MapMan bin assignment (PLAZA 5.0)

Genes assigned to this bin (3):
- LOC102711639 (sphingoid long-chain bases kinase 1-like)
- LOC102703153 (sphingoid long-chain bases kinase 1-like)
- LOC102706934 (sphingoid long-chain bases kinase 1-like)

Identifier: 5.4.8
Parent bin: Lipid metabolism > sphingolipid biosynthesis
